Xam_BiGG_minimal_media (davidoctaviobotero/Xpm_metabolic_model): Alanine and Aspartate Metabolism
Organism: Xanthomonas phaseoli pv. manihotis str. CIO151
4 reactions and 8 genes.
The model file names no subsystems; reactions are grouped by the subsystem or pathway that their identifiers have in BiGG, VMH, KEGG or MetaCyc, so a group may be only a fragment of its pathway.

1. Alanine racemase, EC 5.1.1.1
   D-Alanine <-> L-Alanine  (cytosol)
   Genes: 1185660.4.peg.3765 or 1185660.4.peg.1846

2. D-Amino acid dehydrogenase, EC 1.4.99.1
   H2O + D-Alanine + H+ + FAD <-> Pyruvate + FADH2 + Ammonium  (cytosol)
   Genes: 1185660.4.peg.3766 or 1185660.4.peg.2660

3. L-asparaginase, EC 3.5.1.1, 3.5.1.38, 3.5.5.4
   L-Asparagine + H2O -> L-Aspartate + Ammonium  (cytosol)
   Genes: 1185660.4.peg.959 or 1185660.4.peg.2814

4. Asparagine synthase (glutamine-hydrolysing), EC 6.3.5.4
   H2O + ATP C10H12N5O13P3 + L-Aspartate + L-Glutamine -> L-Asparagine + L-Glutamate + H+ + AMP C10H12N5O7P + Diphosphate  (cytosol)
   Genes: 1185660.4.peg.1339 or 1185660.4.peg.1291

Genes: 1185660.4.peg.3765, 1185660.4.peg.1846, 1185660.4.peg.959, 1185660.4.peg.2814, 1185660.4.peg.1339, 1185660.4.peg.1291, 1185660.4.peg.3766, 1185660.4.peg.2660